beta-Alanine metabolism - Aristaeella hokkaidonensis
KEGG pathway ahc00410
Organism: Aristaeella hokkaidonensis (Prokaryotes > Bacteria > Clostridia > Aristaeella)
Projected from a reference pathway through KEGG orthologs, so not all of it need apply to this organism.
Only part of this genome's gene assignments is listed here.
Class: Metabolism > Metabolism of other amino acids

Reactions
  5,6-Dihydrouracil <=> Uracil. 5,6-Dihydrouracil + NAD+ <=> Uracil + NADH + H+ (R00977, EC 1.3.1.1). Catalysed by dihydropyrimidine dehydrogenase (NAD+) subunit PreA: preA (JYE49_14895).
